Arginine and proline metabolism - Vreelandella venusta MA-ZP17-13
KEGG pathway hvn00330
Organism: Vreelandella venusta MA-ZP17-13 (Prokaryotes > Bacteria > other Gammaproteobacteria > Vreelandella)
Genes are placed on KEGG's reference pathway by orthology. The organism may not use every step.
Class: Metabolism > Amino acid metabolism

Proline biosynthesis, glutamate => proline (module M00015, complete in this genome):
(1) L-Glutamate => L-Glutamyl 5-phosphate. ATP + L-Glutamate <=> ADP + L-Glutamyl 5-phosphate (R00239, EC 2.7.2.11). Catalysed by glutamate 5-kinase: EI420_01360.
(2) L-Glutamyl 5-phosphate => L-Glutamate 5-semialdehyde. L-Glutamate 5-semialdehyde + Orthophosphate + NADP+ <=> L-Glutamyl 5-phosphate + NADPH + H+ (R03313, EC 1.2.1.41). Catalysed by glutamate-5-semialdehyde dehydrogenase: EI420_08000.
(3) L-Glutamate 5-semialdehyde <=> (S)-1-Pyrroline-5-carboxylate. L-Glutamate 5-semialdehyde <=> (S)-1-Pyrroline-5-carboxylate + H2O (R03314). Non-enzymatic.
(4) (S)-1-Pyrroline-5-carboxylate <=> L-Proline. L-Proline + NADP+ <=> (S)-1-Pyrroline-5-carboxylate + NADPH + H+ (R01251, EC 1.5.1.2). Catalysed by pyrroline-5-carboxylate reductase: EI420_01770.

GABA biosynthesis, eukaryotes, putrescine => GABA (module M00135, complete in this genome):
(1) Putrescine => N-Acetylputrescine. Reaction R01156. No gene is listed for this step.
(2) N-Acetylputrescine => N4-Acetylaminobutanal. N-Acetylputrescine + H2O + Oxygen <=> N4-Acetylaminobutanal + Ammonia + Hydrogen peroxide (R04025, EC 1.4.3.4). Catalysed by monoamine oxidase: EI420_04030.
(3) N4-Acetylaminobutanal => 4-Acetamidobutanoate. N4-Acetylaminobutanal + NAD+ + H2O <=> 4-Acetamidobutanoate + NADH + H+ (R05050, EC 1.2.1.3). Catalysed by aldehyde dehydrogenase (NAD+): EI420_17955.
(4) 4-Acetamidobutanoate => 4-Aminobutanoate. Reaction R01987. No gene is listed for this step.

Proline degradation, proline => glutamate (module M00970, complete in this genome):
(1) L-Proline => (S)-1-Pyrroline-5-carboxylate. L-Proline + Quinone <=> (S)-1-Pyrroline-5-carboxylate + Hydroquinone (R01253, EC 1.5.5.2). Catalysed by RHH-type transcriptional regulator, proline utilization regulon repressor / proline dehydrogenase / delta 1-pyrroline-5-carboxylate dehydrogenase: putA (EI420_07030).
(2) (S)-1-Pyrroline-5-carboxylate <=> L-Glutamate 5-semialdehyde. L-Glutamate 5-semialdehyde <=> (S)-1-Pyrroline-5-carboxylate + H2O (R03314). Non-enzymatic.
(3) L-Glutamate 5-semialdehyde => L-Glutamate. L-Glutamate 5-semialdehyde + NADP+ + H2O <=> L-Glutamate + NADPH + H+ (R13148, EC 1.2.1.88). Catalysed by RHH-type transcriptional regulator, proline utilization regulon repressor / proline dehydrogenase / delta 1-pyrroline-5-carboxylate dehydrogenase: putA.

Arginine succinyltransferase pathway, arginine => glutamate (module M00879, partly present):
(1) L-Arginine => N2-Succinyl-L-arginine. Succinyl-CoA + L-Arginine <=> CoA + N2-Succinyl-L-arginine (R00832, EC 2.3.1.109). Catalysed by arginine N-succinyltransferase: astA (EI420_14935), EI420_14940.
(2) N2-Succinyl-L-arginine => N2-Succinyl-L-ornithine. N2-Succinyl-L-arginine + 2 H2O <=> N2-Succinyl-L-ornithine + CO2 + 2 Ammonia (R04189, EC 3.5.3.23). Catalysed by succinylarginine dihydrolase: astB (EI420_14925).
(3) N2-Succinyl-L-ornithine => N-Succinyl-L-glutamate 5-semialdehyde. Reaction R04217. No gene is listed for this step.
(4) N-Succinyl-L-glutamate 5-semialdehyde => N-Succinyl-L-glutamate. N-Succinyl-L-glutamate 5-semialdehyde + NAD+ + H2O <=> N-Succinyl-L-glutamate + NADH + H+ (R05049, EC 1.2.1.71). Catalysed by succinylglutamic semialdehyde dehydrogenase: astD (EI420_14930).
(5) N-Succinyl-L-glutamate => L-Glutamate. N-Succinyl-L-glutamate + H2O <=> L-Glutamate + Succinate (R00411, EC 3.5.1.96). Catalysed by succinylglutamate desuccinylase: EI420_14330.

Polyamine biosynthesis, arginine => agmatine => putrescine => spermidine (module M00133, partly present):
(1) L-Arginine => Agmatine. Reaction R00566. No gene is listed for this step.
(2) Agmatine => Putrescine. Agmatine + H2O <=> Putrescine + Urea (R01157, EC 3.5.3.11). Catalysed by agmatinase: speB (EI420_18215).
(3) New starting compound: S-Adenosyl-L-methionine => S-Adenosylmethioninamine. S-Adenosyl-L-methionine + H+ <=> S-Adenosylmethioninamine + CO2 (R00178, EC 4.1.1.50). Catalysed by S-adenosylmethionine decarboxylase: speD (EI420_15610).
(4) S-Adenosylmethioninamine + Putrescine => Spermidine. S-Adenosylmethioninamine + Putrescine <=> 5'-Methylthioadenosine + Spermidine (R01920, EC 2.5.1.16). Catalysed by spermidine synthase: EI420_19410.

Further reactions:
* gamma-L-Glutamylputrescine => gamma-Glutamyl-gamma-aminobutyraldehyde. gamma-L-Glutamylputrescine + H2O + Oxygen <=> gamma-Glutamyl-gamma-aminobutyraldehyde + Ammonia + Hydrogen peroxide (R07415, EC 1.4.3.-). Catalysed by gamma-glutamylputrescine oxidase: EI420_17795.
* (S)-1-Pyrroline-5-carboxylate <=> L-Proline. L-Proline + NAD+ <=> (S)-1-Pyrroline-5-carboxylate + NADH + H+ (R01248, EC 1.5.1.2). Catalysed by pyrroline-5-carboxylate reductase: EI420_01770.
* 4-Guanidinobutanamide => 4-Guanidinobutanoate. 4-Guanidinobutanamide + H2O <=> 4-Guanidinobutanoate + Ammonia (R03180, EC 3.5.1.4). Catalysed by amidase: EI420_08280, EI420_12640.
* 4-Guanidinobutanoate <=> 4-Aminobutanoate. 4-Guanidinobutanoate + H2O <=> 4-Aminobutanoate + Urea (R01990, EC 3.5.3.7). Catalysed by guanidinobutyrase: speB (EI420_17355).
* 4-Guanidinobutanal => 4-Guanidinobutanoate. 4-Guanidinobutanal + NAD+ + H2O <=> 4-Guanidinobutanoate + NADH + H+ (R03177, EC 1.2.1.54). Catalysed by 4-guanidinobutyraldehyde dehydrogenase / NAD-dependent aldehyde dehydrogenase: EI420_17775.
* N-Carbamoylputrescine => Putrescine. N-Carbamoylputrescine + H2O <=> Putrescine + CO2 + Ammonia (R01152, EC 3.5.1.53). Catalysed by N-carbamoylputrescine amidase: EI420_11895.
* 4-Aminobutyraldehyde => 4-Aminobutanoate. 4-Aminobutyraldehyde + NADP+ + H2O <=> 4-Aminobutanoate + NADPH + H+ (R01986, EC 1.2.1.3). Catalysed by aldehyde dehydrogenase (NAD+): EI420_17955.
* 4-Aminobutyraldehyde => 4-Aminobutanoate. 4-Aminobutyraldehyde + NAD+ + H2O <=> 4-Aminobutanoate + NADH + H+ (R02549, EC 1.2.1.3, 1.2.1.-). Catalysed by aldehyde dehydrogenase (NAD+): EI420_17955; 4-guanidinobutyraldehyde dehydrogenase / NAD-dependent aldehyde dehydrogenase: EI420_17775.
* Putrescine => N-Acetylputrescine. Acetyl-CoA + Putrescine <=> CoA + N-Acetylputrescine (R01154, EC 2.3.1.57). Catalysed by diamine N-acetyltransferase: speG (EI420_04250).
* Putrescine => 4-Aminobutyraldehyde. Putrescine + Pyruvate <=> 4-Aminobutyraldehyde + L-Alanine (R08714, EC 2.6.1.113). Catalysed by putrescine---pyruvate transaminase: EI420_17780.
* Creatinine <=> Creatine. Creatinine + H2O <=> Creatine (R01884, EC 3.5.2.10). Catalysed by creatinine amidohydrolase: EI420_04810.
* Creatinine => N-Methylhydantoin. Creatinine + H2O <=> N-Methylhydantoin + Ammonia (R02922, EC 3.5.4.21). Catalysed by cytosine/creatinine deaminase: EI420_17640.
* N-Methylhydantoin <=> N-Carbamoylsarcosine. ATP + N-Methylhydantoin + 2 H2O <=> ADP + Orthophosphate + N-Carbamoylsarcosine (R03187, EC 3.5.2.14). Catalysed by N-methylhydantoinase A: EI420_18925; N-methylhydantoinase B: EI420_18920.
* L-Glutamate 5-semialdehyde => L-Glutamate. L-Glutamate 5-semialdehyde + NAD+ + H2O <=> L-Glutamate + NADH + H+ (R00245, EC 1.2.1.88). Catalysed by RHH-type transcriptional regulator, proline utilization regulon repressor / proline dehydrogenase / delta 1-pyrroline-5-carboxylate dehydrogenase: putA.
* (S)-1-Pyrroline-5-carboxylate => L-Glutamate. (S)-1-Pyrroline-5-carboxylate + NAD+ + 2 H2O <=> L-Glutamate + NADH + H+ (R00707, EC 1.2.1.88). Catalysed by RHH-type transcriptional regulator, proline utilization regulon repressor / proline dehydrogenase / delta 1-pyrroline-5-carboxylate dehydrogenase: putA.
* L-1-Pyrroline-3-hydroxy-5-carboxylate => Hydroxyproline. Hydroxyproline + NAD+ <=> L-1-Pyrroline-3-hydroxy-5-carboxylate + NADH + H+ (R03291, EC 1.5.1.2). Catalysed by pyrroline-5-carboxylate reductase: EI420_01770.
* L-1-Pyrroline-3-hydroxy-5-carboxylate => Hydroxyproline. Hydroxyproline + NADP+ <=> L-1-Pyrroline-3-hydroxy-5-carboxylate + NADPH + H+ (R03293, EC 1.5.1.2). Catalysed by pyrroline-5-carboxylate reductase: EI420_01770.
* L-4-Hydroxyglutamate semialdehyde => L-erythro-4-Hydroxyglutamate. L-erythro-4-Hydroxyglutamate + NADH + H+ <=> L-4-Hydroxyglutamate semialdehyde + NAD+ + H2O (R05051, EC 1.2.1.88). Catalysed by RHH-type transcriptional regulator, proline utilization regulon repressor / proline dehydrogenase / delta 1-pyrroline-5-carboxylate dehydrogenase: putA.
* L-erythro-4-Hydroxyglutamate => (4R)-4-Hydroxy-2-oxoglutarate. L-erythro-4-Hydroxyglutamate + 2-Oxoglutarate <=> (4R)-4-Hydroxy-2-oxoglutarate + L-Glutamate (R05052, EC 2.6.1.1). Catalysed by aspartate aminotransferase: EI420_08455.
* L-1-Pyrroline-3-hydroxy-5-carboxylate => L-erythro-4-Hydroxyglutamate. L-1-Pyrroline-3-hydroxy-5-carboxylate + NAD+ + 2 H2O <=> L-erythro-4-Hydroxyglutamate + NADH + H+ (R04444, EC 1.2.1.88). Catalysed by RHH-type transcriptional regulator, proline utilization regulon repressor / proline dehydrogenase / delta 1-pyrroline-5-carboxylate dehydrogenase: putA.
* L-1-Pyrroline-3-hydroxy-5-carboxylate => L-erythro-4-Hydroxyglutamate. L-1-Pyrroline-3-hydroxy-5-carboxylate + NADP+ + 2 H2O <=> L-erythro-4-Hydroxyglutamate + NADPH + H+ (R04445, EC 1.2.1.88). Catalysed by RHH-type transcriptional regulator, proline utilization regulon repressor / proline dehydrogenase / delta 1-pyrroline-5-carboxylate dehydrogenase: putA.
* trans-3-Hydroxy-L-proline => 1-Pyrroline-2-carboxylate. trans-3-Hydroxy-L-proline <=> 1-Pyrroline-2-carboxylate + H2O (R04374, EC 4.2.1.77). Catalysed by trans-L-3-hydroxyproline dehydratase: EI420_14755.

Modules complete in this genome:
* GABA biosynthesis, eukaryotes, putrescine => GABA (M00135)
* Proline biosynthesis, glutamate => proline (M00015)
* Proline degradation, proline => glutamate (M00970)
